GPR85
Organism: Bos taurus

Ligands in cell-cell communication lists:
1. CXCL14: listed by ConnectomeDB2025; inferred from the human pair; PMID 30204129